Organism: Hordeum vulgare
Source: MapMan bin assignment (PLAZA 5.0)

Genes assigned to this bin (5):
Horvu_MOREX_4H01G409400, Horvu_MOREX_7H01G713900, Horvu_MOREX_7H01G529700, Horvu_MOREX_6H01G301100, Horvu_MOREX_7H01G714200

MapMan bin: Polyamine metabolism > polyamine degradation > FAD-dependent polyamine oxidase activities > cytosolic polyamine oxidase (PAO1)
Identifier: 8.5.2.1
Parent bin: Polyamine metabolism > polyamine degradation > FAD-dependent polyamine oxidase activities
